Tyrosine, Tryptophan, and Phenylalanine Metabolism in Geodermatophilus ruber DSM 45317
Subsystem of EMBL GEMs Geodermatophilus ruber DSM 45317, a genome-scale metabolic model of Geodermatophilus ruber DSM 45317. It holds 19 reactions and 22 genes.
The model file names no subsystems; reactions are grouped by the subsystem or pathway that their identifiers have in BiGG, VMH, KEGG or MetaCyc, so a group may be only a fragment of its pathway.

- D-Erythrose 4-phosphate + H2O + Phosphoenolpyruvate -> 2-Dehydro-3-deoxy-D-arabino-heptonate 7-phosphate + Phosphate in the cytosol. 3-deoxy-D-arabino-heptulosonate 7-phosphate synthetase (EC 2.5.1.54), encoded by WP_091321755.1.
- 2-Dehydro-3-deoxy-D-arabino-heptonate 7-phosphate -> 3-Dehydroquinate + Phosphate in the cytosol. 3-dehydroquinate synthase (EC 4.2.3.4), encoded by WP_091325152.1.
- 3-Dehydroquinate -> 3-Dehydroshikimate + H2O in the cytosol. 3-dehydroquinate dehydratase, irreversible (EC 4.2.1.10), encoded by WP_091325150.1.
- 3-Dehydroshikimate + H+ + NADPH <-> NADP+ + Shikimate in the cytosol. Shikimate dehydrogenase (EC 1.1.1.282), encoded by WP_091325158.1 or WP_091327087.1.
- ATP + Shikimate -> ADP + H+ + Shikimate 5-phosphate in the cytosol. Shikimate kinase (EC 2.7.1.71), encoded by WP_091325154.1.
- Phosphoenolpyruvate + Shikimate 5-phosphate <-> 5-O-(1-Carboxyvinyl)-3-phosphoshikimate + Phosphate in the cytosol. 3-phosphoshikimate 1-carboxyvinyltransferase (EC 2.5.1.19), encoded by WP_091328768.1.
- 5-O-(1-Carboxyvinyl)-3-phosphoshikimate -> Chorismate + Phosphate in the cytosol. Chorismate synthase (EC 4.2.3.5), encoded by WP_091325156.1.
- Chorismate + L-Glutamine -> Anthranilate + L-Glutamate + H+ + Pyruvate in the cytosol. Anthranilate synthase (EC 4.1.3.27), encoded by WP_091325302.1 or WP_091326058.1.
- Anthranilate + 5-Phospho-alpha-D-ribose 1-diphosphate -> Diphosphate + N-(5-Phospho-D-ribosyl)anthranilate in the cytosol. Anthranilate phosphoribosyltransferase (EC 2.4.2.18), encoded by WP_091321698.1.
- N-(5-Phospho-D-ribosyl)anthranilate -> 1-(2-Carboxyphenylamino)-1-deoxy-D-ribulose 5-phosphate in the cytosol. Phosphoribosylanthranilate isomerase (irreversible) (EC 5.3.1.24), encoded by WP_091325325.1.
- 1-(2-Carboxyphenylamino)-1-deoxy-D-ribulose 5-phosphate + H+ -> C'-(3-Indolyl)-glycerol 3-phosphate + CO2 + H2O in the cytosol. Indole-3-glycerol-phosphate synthase (EC 4.1.1.48), encoded by WP_091325298.1.
- C'-(3-Indolyl)-glycerol 3-phosphate + L-Serine -> Glyceraldehyde 3-phosphate + H2O + L-Tryptophan in the cytosol. Tryptophan synthase (indoleglycerol phosphate) (EC 4.2.1.20), encoded by WP_091325292.1 and WP_091325295.1.
- C'-(3-Indolyl)-glycerol 3-phosphate -> Glyceraldehyde 3-phosphate + Indole in the cytosol. Tryptophan synthase (indoleglycerol phosphate) (EC 4.2.1.20), encoded by WP_091325292.1 and WP_091325295.1.
- Indole + L-Serine -> H2O + L-Tryptophan in the cytosol. Tryptophan synthase (indole) (EC 4.2.1.20), encoded by WP_091325874.1 or (WP_091325292.1 and WP_091325295.1).
- 2-Oxoglutarate + L-Phenylalanine <-> L-Glutamate + Phenylpyruvate in the cytosol. Phenylalanine transaminase (EC 2.6.1.9), encoded by WP_091319737.1 or WP_091323206.1 or WP_091328363.1.
- 2-Oxoglutarate + L-Tyrosine <-> 3-(4-Hydroxyphenyl)pyruvate + L-Glutamate in the cytosol. Tyrosine transaminase (EC 2.6.1.1, 2.6.1.5, 2.6.1.57), encoded by WP_091319737.1 or WP_091323206.1.
- Chorismate -> Prephenate in the cytosol. Chorismate mutase (EC 5.4.99.5), encoded by WP_091322044.1.
- NAD+ + Prephenate -> 3-(4-Hydroxyphenyl)pyruvate + CO2 + NADH in the cytosol. Prephenate dehydrogenase (EC 1.3.1.12), encoded by WP_091323404.1.
- H+ + Prephenate -> CO2 + H2O + Phenylpyruvate in the cytosol. Prephenate dehydratase (EC 4.2.1.91), encoded by WP_091329186.1.

Genes: WP_091321698.1, WP_091325302.1, WP_091326058.1, WP_091322044.1, WP_091325156.1, WP_091321755.1, WP_091325152.1, WP_091325150.1, WP_091325298.1, WP_091319737.1, WP_091323206.1, WP_091328363.1, WP_091323404.1, WP_091329186.1, WP_091325325.1, WP_091328768.1, WP_091325158.1, WP_091327087.1, WP_091325154.1, WP_091325292.1, WP_091325295.1, WP_091325874.1